L-serine biosynthesis in Linnemannia elongata AG-77

Class: Amino-acid biosynthesis. Proteins placed by automatic annotation (unreviewed entries).

Sub-pathway: L-serine from 3-phospho-D-glycerate
Step 1 of 3: phosphoglycerate dehydrogenase (EC 1.1.1.95). Genes: K457DRAFT_139539 (A0A197JQN7), K457DRAFT_139373 (A0A197JTM2)
  (2R)-3-phosphoglycerate + NAD(+) = 3-phosphooxypyruvate + NADH + H(+) [RHEA:12641]
Step 2 of 3: phosphoserine transaminase (EC 2.6.1.52). Genes: K457DRAFT_133650 (A0A197K8S7)
  O-phospho-L-serine + 2-oxoglutarate = 3-phosphooxypyruvate + L-glutamate [RHEA:14329]
  4-(phosphooxy)-L-threonine + 2-oxoglutarate = (R)-3-hydroxy-2-oxo-4-phosphooxybutanoate + L-glutamate [RHEA:16573]

Not placed at a step:
Other members. Genes: K457DRAFT_21085 (A0A197JRE1)
